# Cellular respiration > oxidative phosphorylation > ATP synthase complex > membrane MF0 subcomplex > subunit A6L

Organism: Oryza sativa Kitaake
Source: MapMan bin assignment (PLAZA 5.0)

Genes assigned to this bin (1):
- OsKitaake12g154800

Identifier: 2.4.6.1.6
Parent bin: Cellular respiration > oxidative phosphorylation > ATP synthase complex > membrane MF0 subcomplex
